Organism: Selaginella moellendorffii
Source: MapMan bin assignment (PLAZA 5.0)

Genes assigned to this bin (2):
- SMO165G0098
- SMO358G0706

MapMan bin: Protein biosynthesis > aminoacyl-tRNA synthetase activities > valine-tRNA ligase
Identifier: 17.2.22
Parent bin: Protein biosynthesis > aminoacyl-tRNA synthetase activities
